Organism: Solanum tuberosum
Source: MapMan bin assignment (PLAZA 5.0)

Genes assigned to this bin (2):
- LOC102583974 (uncharacterized LOC102583974)
- LOC102587531 (uncharacterized LOC102587531)

MapMan bin: Multi-process regulation > circadian clock system > evening element regulation > transcriptional co-activator (LNK)
Identifier: 27.1.6.1
Parent bin: Multi-process regulation > circadian clock system > evening element regulation
